Hedgehog signaling pathway - Anas platyrhynchos (mallard)
KEGG pathway apla04340
Organism: Anas platyrhynchos (mallard) (Eukaryotes > Animals > Birds > Anseriformes)
Genes are placed on KEGG's reference pathway by orthology. The organism may not use every step.
Class: Environmental Information Processing > Signal transduction

The Hedgehog (Hh) signaling pathway has numerous roles in the control of cell proliferation, tissue patterning, stem cell maintenance and development. The primary cilium is an important center for transduction of the Hedgehog signal in vertebrates. In Hh's absence, the Ptch receptor localizes to the cilium, where it inhibits Smo activation. Gli proteins are phosphorylated by PKA, CKI and GSK3B and partially degraded into truncated Gli repressor form (GliR) that suppresses Hh target gene transcription in the nucleus. In Hh's presence, Ptch disappears from the cilium, and activated Smo contributes to the translocation of the protein complex Gli, Sufu, Kif7 to ciliary tip, where Gli dissociates from the negative regulator Sufu. The production of Gli activator form (GliA) occurs and the increased nuclear accumulation of GliA results in activation transcription of Hh target genes.

## Interactions and regulation (reference wiring, genes placed by orthology)
* GPR161 activates 3',5'-Cyclic AMP.
* 3',5'-Cyclic AMP activates PRKACB.
* PRKACB binds CSNK1A1 group (CSNK1A1, CSNK1G1, CSNK1G2, CSNK1G3, CSNK1D, CSNK1E) and GSK3B.
* PRKACB activates GLI1/GLI2/GLI3 by phosphorylation.
* GLI1/GLI2/GLI3 binds SUFU and KIF7.
* IHH/DHH/SHH binds DISP1.
* HHATL inhibits HHAT.
* IQCE binds the complex of EFCAB7 + EVC/EVC2.
* KIF3A activates GLI1/GLI2/GLI3.
* HHIP inhibits IHH/DHH/SHH.
* IHH/DHH/SHH activates PTCH1/PTCH2 and GAS1 group (GAS1, LRP2, BOC, CDON).
* PTCH1/PTCH2 binds GAS1 group.
* GRK2/GRK3 binds CSNK1A1 group.
* GLI1/GLI2/GLI3 represses expression of GLI1/GLI2/GLI3, PTCH1/PTCH2, HHIP, CCND1/CCND2 and BCL2.
* CUL1 binds BTRC/FBXW11.
* The complex of CUL1 + BTRC/FBXW11 ubiquitinates GLI1/GLI2/GLI3.
* SMURF2/SMURF1 ubiquitinates PTCH1/PTCH2.
* The complex of CUL3 + SPOP/SPOPL ubiquitinates SUFU.
* CUL3 binds SPOP/SPOPL.
* The complex of SPOP/SPOPL + CUL3 ubiquitinates GLI1/GLI2/GLI3.
* GLI1/GLI2/GLI3 induces expression of GLI1/GLI2/GLI3, PTCH1/PTCH2, HHIP, CCND1/CCND2 and BCL2.

## Genes
* PTCH1 (101802613): protein patched homolog 1 isoform X1 [K06225]
* PTCH2 (101795536): protein patched homolog 2 isoform X1 [K11101]
* GPR161 (101803152): G-protein coupled receptor 161 isoform X3 [K08439]
* PRKACB (101791856): cAMP-dependent protein kinase catalytic subunit beta isoform X3 [K04345; EC 2.7.11.11]
* CSNK1A1 (101803090): casein kinase I isoform X1 [K08957; EC 2.7.11.1]
* CSNK1G1 (101793394): casein kinase I isoform X1 [K08958; EC 2.7.11.1]
* CSNK1G2 (101790037): casein kinase I isoform X2 [K08958; EC 2.7.11.1]
* CSNK1G3 (101791576): casein kinase I isoform X1 [K08958; EC 2.7.11.1]
* CSNK1D (101795634): casein kinase I isoform X5 [K08959; EC 2.7.11.1]
* CSNK1E (101802293): casein kinase I [K08960; EC 2.7.11.1]
* GSK3B (101802112): glycogen synthase kinase-3 beta isoform X1 [K03083; EC 2.7.11.26]
* GLI1 (101802872): zinc finger protein GLI1 isoform X4 [K16797]
* GLI2 (101790468): zinc finger protein GLI2 isoform X1 [K16798]
* GLI3 (101795126): transcriptional activator GLI3 isoform X1 [K06230]
* SUFU (101804796): suppressor of fused homolog isoform X1 [K06229]
* KIF7 (101796336): LOW QUALITY PROTEIN: kinesin-like protein KIF7 [K18806]
* HHIP (101794667): hedgehog-interacting protein isoform X1 [K06231]
* CCND1 (101800639): G1/S-specific cyclin-D1 isoform X2 [K04503]
* CCND2 (101802600): G1/S-specific cyclin-D2 [K10151]
* BCL2 (110352991): apoptosis regulator Bcl-2 isoform X1 [K02161]
* CUL1 (101793264): cullin-1 [K03347]
* BTRC (101795851): F-box/WD repeat-containing protein 1A isoform X12 [K03362]
* FBXW11 (101796951): F-box/WD repeat-containing protein 11 isoform X1 [K03362]
* HHAT (101799451): protein-cysteine N-palmitoyltransferase HHAT isoform X1 [K24678; EC 2.3.1.-]
* HHATL (101791859): protein-cysteine N-palmitoyltransferase HHAT-like protein [K24679]
* SHH (101805147): LOW QUALITY PROTEIN: sonic hedgehog protein [K11988]
* IHH (119717489): indian hedgehog protein [K11989]
* DHH (119715284): desert hedgehog protein isoform X1 [K11990]
* DISP1 (101796934): protein dispatched homolog 1 isoform X1 [K24680]
* SCUBE2 (101802439): signal peptide, CUB and EGF-like domain-containing protein 2 isoform X1 [K24706]
* BOC (101796995): LOW QUALITY PROTEIN: brother of CDO [K20020]
* CDON (101790340): cell adhesion molecule-related/down-regulated by oncogenes isoform X1 [K20033]
* GAS1 (113840156): growth arrest-specific protein 1 [K06232]
* LRP2 (101796808): low-density lipoprotein receptor-related protein 2 isoform X1 [K06233]
* MOSMO (101797060): modulator of smoothened protein [K23663]
* MGRN1 (101801804): E3 ubiquitin-protein ligase MGRN1 isoform X1 [K10604; EC 2.3.2.27]
* SMURF2 (101803883): E3 ubiquitin-protein ligase SMURF2 isoform X2 [K04678; EC 2.3.2.26]
* SMURF1 (101801328): E3 ubiquitin-protein ligase SMURF1 isoform X1 [K04678; EC 2.3.2.26]
* GRK2 (101801089): beta-adrenergic receptor kinase 1 isoform X1 [K00910; EC 2.7.11.15]
* GRK3 (119718575): beta-adrenergic receptor kinase 2 [K00910; EC 2.7.11.15]
* EVC (101791730): ellis-van Creveld syndrome protein isoform X1 [K19605]
* EVC2 (101804702): limbin isoform X1 [K19608]
* EFCAB7 (101790874): EF-hand calcium-binding domain-containing protein 7 [K23852]
* IQCE (101797906): IQ domain-containing protein E isoform X1 [K24677]
* KIF3A (101800888): kinesin-like protein KIF3A isoform X1 [K10394]
* CUL3 (101793545): cullin-3 [K03869]
* SPOP (101802625): speckle-type POZ protein [K10523]
* SPOPL (101796214): speckle-type POZ protein-like [K10523]
